Tetrahydrofolate interconversion in Bradyrhizobium sacchari

Class: One-carbon metabolism. Proteins placed by automatic annotation (unreviewed entries).

Member: glycine hydroxymethyltransferase (EC 2.1.2.1). Genes: glyA (FBZ95_103875, A0A560K6P6)
  (6R)-5,10-methylene-5,6,7,8-tetrahydrofolate + glycine + H2O = (6S)-5,6,7,8-tetrahydrofolate + L-serine [RHEA:15481]
Member: glycine hydroxymethyltransferase (EC 2.1.2.1); D-alanine 2-hydroxymethyltransferase (EC 2.1.2.7). Genes: glyA (FBZ95_103750, A0A560K6C1)
  (6R)-5,10-methylene-5,6,7,8-tetrahydrofolate + glycine + H2O = (6S)-5,6,7,8-tetrahydrofolate + L-serine [RHEA:15481]
  (6R)-5,10-methylene-5,6,7,8-tetrahydrofolate + D-alanine + H2O = 2-methylserine + (6S)-5,6,7,8-tetrahydrofolate [RHEA:10064]
Member: methylenetetrahydrofolate reductase (NADH) (EC 1.5.1.54); methylenetetrahydrofolate reductase [NAD(P)H] (EC 1.5.1.20). Genes: FBZ95_104729 (A0A560K3X5)
  (6S)-5-methyl-5,6,7,8-tetrahydrofolate + NAD(+) = (6R)-5,10-methylene-5,6,7,8-tetrahydrofolate + NADH + H(+) [RHEA:19821]
Member: methylenetetrahydrofolate dehydrogenase (NADP(+)) (EC 1.5.1.5); methenyltetrahydrofolate cyclohydrolase (EC 3.5.4.9). Genes: folD (FBZ95_102998, A0A560KM41)
  (6R)-5,10-methylene-5,6,7,8-tetrahydrofolate + NADP(+) = (6R)-5,10-methenyltetrahydrofolate + NADPH [RHEA:22812]
  (6R)-5,10-methenyltetrahydrofolate + H2O = (6R)-10-formyltetrahydrofolate + H(+) [RHEA:23700]
